MapMan bin: RNA biosynthesis > RNA polymerase II-dependent transcription > transcription initiation > SNAP snRNA transcription factor complex > component SNAPC1
Species: Micromonas commoda
Database: MapMan bin assignment (PLAZA 5.0)
Identifier: 15.3.3.7.1
Parent bin: RNA biosynthesis > RNA polymerase II-dependent transcription > transcription initiation > SNAP snRNA transcription factor complex

Genes assigned to this bin (1):
- MCO01G198
